DNA damage response > nucleotide excision repair (NER) > multi-functional TFIIh complex > core module > subunit SSL1
Lotus japonicus, MapMan bin assignment (MapMan store resource 543)

Identifier: 14.6.3.2.2
Parent bin: DNA damage response > nucleotide excision repair (NER) > multi-functional TFIIh complex > core module

Genes assigned to this bin (1):
- lotjagi1g1v0661700
